One subsystem of EMBL GEMs Psychrobacter phenylpyruvicus DSM 7000 NBRC 102152, a genome-scale metabolic model of Psychrobacter phenylpyruvicus DSM 7000 NBRC 102152: 31 reactions and 29 genes.
The model file names no subsystems; reactions are grouped by the subsystem or pathway that their identifiers have in BiGG, VMH, KEGG or MetaCyc, so a group may be only a fragment of its pathway.

1. Acetylornithine deacetylase, EC 3.5.1.16
   N2-Acetyl-L-ornithine + H2O -> Acetate + Ornithine  (cytosol)
   Genes: WP_028859529.1

2. Ornithine carbamoyltransferase, EC 2.1.3.3
   Carbamoyl phosphate + Ornithine <-> L-Citrulline + H+ + Phosphate  (cytosol)
   Genes: WP_028859250.1

3. Argininosuccinate synthase, EC 6.3.4.5
   L-Aspartate + ATP + L-Citrulline -> AMP + N(omega)-(L-Arginino)succinate + H+ + Diphosphate  (cytosol)
   Genes: WP_028858146.1

4. Argininosuccinate lyase, EC 4.3.2.1
   N(omega)-(L-Arginino)succinate <-> L-Arginine + Fumarate  (cytosol)
   Genes: WP_028859663.1

5. Ornithine cyclodeaminase, EC 4.3.1.12
   Ornithine -> Ammonium + L-Proline  (cytosol)
   Genes: WP_028859755.1

6. Proline dehydrogenase, EC 1.5.99.8
   FAD + L-Proline -> 1-Pyrroline-5-carboxylate + FADH2 + H+  (cytosol)
   Genes: WP_028858754.1 or WP_037031835.1

7. 1-pyrroline-5-carboxylate dehydrogenase, EC 1.5.1.12
   1-Pyrroline-5-carboxylate + 2 H2O + NAD+ -> L-Glutamate + H+ + NADH  (cytosol)
   Genes: WP_028858754.1 or WP_037031835.1

8. N-acetylglutamate synthase, EC 2.3.1.1
   Acetyl-CoA + L-Glutamate -> N-Acetyl-L-glutamate + CoA + H+  (cytosol)
   Genes: WP_028858916.1 or WP_028859224.1

9. Acetylglutamate kinase, EC 2.7.2.8
   N-Acetyl-L-glutamate + ATP -> N-Acetyl-L-glutamyl 5-phosphate + ADP  (cytosol)
   Genes: WP_028859685.1

10. N-acetyl-g-glutamyl-phosphate reductase, EC 1.2.1.38
   N-Acetyl-L-glutamate 5-semialdehyde + NADP+ + Phosphate <-> N-Acetyl-L-glutamyl 5-phosphate + H+ + NADPH  (cytosol)
   Genes: WP_028859006.1

11. Acetylornithine transaminase, EC 2.6.1.11
   N2-Acetyl-L-ornithine + 2-Oxoglutarate <-> N-Acetyl-L-glutamate 5-semialdehyde + L-Glutamate  (cytosol)
   Genes: WP_028857989.1

12. N-acetylornithine deacetylase
   N-Acetyl-L-glutamate 5-semialdehyde + H2O -> Acetate + L-Glutamate 5-semialdehyde  (cytosol)
   Genes: WP_028859529.1

13. L-glutamate 5-semialdehyde dehydratase (spontaneous)
   L-Glutamate 5-semialdehyde -> 1-Pyrroline-5-carboxylate + H+ + H2O  (cytosol)
   Genes: none (spontaneous)

14. Pyrroline-5-carboxylate reductase, EC 1.5.1.2
   1-Pyrroline-5-carboxylate + 2 H+ + NADPH -> NADP+ + L-Proline  (cytosol)
   Genes: WP_028858331.1

15. Glutamate 5-kinase, EC 2.7.2.11
   ATP + L-Glutamate -> ADP + L-Glutamate 5-phosphate  (cytosol)
   Genes: WP_051584447.1

16. Glutamate-5-semialdehyde dehydrogenase, EC 1.2.1.41
   L-Glutamate 5-phosphate + H+ + NADPH -> L-Glutamate 5-semialdehyde + NADP+ + Phosphate  (cytosol)
   Genes: WP_028858658.1

17. 2-keto-4-methylthiobutyrate transamination, EC 2.6.1.5, 2.6.1.57
   L-Glutamate + 2-keto-4-methylthiobutyrate -> 2-Oxoglutarate + L-Methionine  (cytosol)
   Genes: WP_028859631.1 or WP_037031843.1

18. 4-aminobutyrate transaminase, EC 2.6.1.19
   4-Aminobutanoate + 2-Oxoglutarate -> L-Glutamate + Succinic semialdehyde  (cytosol)
   Genes: WP_028857989.1 or WP_028858767.1

19. Succinate-semialdehyde dehydrogenase (NAD), EC 1.2.1.24
   H2O + NAD+ + Succinic semialdehyde -> 2 H+ + NADH + Succinate  (cytosol)
   Genes: WP_028858586.1 or WP_037031840.1 or WP_081794428.1

20. Succinate-semialdehyde dehydrogenase (NADP), EC 1.2.1.79
   H2O + NADP+ + Succinic semialdehyde -> 2 H+ + NADPH + Succinate  (cytosol)
   Genes: WP_028858586.1 or WP_037031840.1

21. Ornithine transaminase, EC 2.6.1.13
   2-Oxoglutarate + Ornithine -> L-Glutamate + L-Glutamate 5-semialdehyde  (cytosol)
   Genes: WP_028857989.1

22. Putrescine Transaminase, EC 2.6.1.82
   2-Oxoglutarate + Putrescine -> 4-Aminobutanal + L-Glutamate  (cytosol)

23. Ornithine Decarboxylase, EC 4.1.1.17
   H+ + Ornithine -> CO2 + Putrescine  (cytosol)
   Genes: WP_028858105.1

24. Spermidine synthase, EC 2.5.1.16
   S-Adenosylmethioninamine + Putrescine -> 5-Methylthioadenosine + H+ + Spermidine  (cytosol)
   Genes: WP_051584313.1

25. 5  methylthioadenosine phosphorylase, EC 2.4.2.28
   5-Methylthioadenosine + Phosphate -> Adenine + 5-Methylthio-5-deoxy-D-ribose 1-phosphate  (cytosol)

26. 5-methylthioribose-1-phosphate isomerase, EC 5.3.1.23
   5-Methylthio-5-deoxy-D-ribose 1-phosphate <-> 5-Methylthio-5-deoxy-D-ribulose 1-phosphate  (cytosol)

27. 5-Methylthio-5-deoxy-D-ribulose 1-phosphate dehydratase, EC 4.2.1.109
   5-Methylthio-5-deoxy-D-ribulose 1-phosphate -> H2O + 2,3-diketo-5-methylthio-1-phosphopentane  (cytosol)

28. 2,3-diketo-5-methylthio-1-phosphopentane degradation reaction
   3 H2O + 2 NAD+ + 2,3-diketo-5-methylthio-1-phosphopentane -> Formate + 4 H+ + 2 NADH + Phosphate + 2-keto-4-methylthiobutyrate  (cytosol)

29. Adenosylmethionine decarboxylase, EC 4.1.1.50
   S-Adenosyl-L-methionine + H+ -> S-Adenosylmethioninamine + CO2  (cytosol)
   Genes: WP_037031497.1

30. Aminopeptidase (pro-gly)
   H2O + L-Prolinylglycine -> Glycine + L-Proline  (cytosol)
   Genes: WP_028857713.1 or WP_037031642.1 or WP_051584530.1

31. Carbamoyl-phosphate synthase (glutamine-hydrolysing), EC 6.3.5.5
   2 ATP + L-Glutamine + H2O + Bicarbonate -> 2 ADP + Carbamoyl phosphate + L-Glutamate + 2 H+ + Phosphate  (cytosol)
   Genes: WP_028859505.1 or WP_051584501.1 or (WP_028859505.1 and WP_051584501.1)

Subsystem: Arginine and proline metabolism